Organism: Tuber borchii. Proteins placed by automatic annotation (unreviewed entries).

Member: molybdopterin synthase (EC 2.8.1.12). Genes: cnxH (B9Z19DRAFT_1149488, A0A2T6ZLS2)
  2 [molybdopterin-synthase sulfur-carrier protein]-C-terminal-Gly-aminoethanethioate + cyclic pyranopterin phosphate + H2O = molybdopterin + 2 [molybdopterin-synthase sulfur-carrier protein]-C-terminal Gly-Gly + 2 H(+) [RHEA:26333]
Member: molybdopterin molybdotransferase (EC 2.10.1.1); molybdopterin adenylyltransferase (EC 2.7.7.75). Genes: B9Z19DRAFT_986516 (A0A2T6ZPX2)
  adenylyl-molybdopterin + molybdate = Mo-molybdopterin + AMP + H(+) [RHEA:35047]
  molybdopterin + ATP + H(+) = adenylyl-molybdopterin + diphosphate [RHEA:31331]
Member: molybdopterin-synthase adenylyltransferase (EC 2.7.7.80); molybdopterin synthase sulfurtransferase (EC 2.8.1.11). Genes: uba4 (B9Z19DRAFT_1066458, A0A2T6ZMD1)
  [molybdopterin-synthase sulfur-carrier protein]-C-terminal Gly-Gly + ATP + H(+) = [molybdopterin-synthase sulfur-carrier protein]-C-terminal Gly-Gly-AMP + diphosphate [RHEA:43616]
  [molybdopterin-synthase sulfur-carrier protein]-C-terminal Gly-Gly-AMP + S-sulfanyl-L-cysteinyl-[cysteine desulfurase] + AH2 = [molybdopterin-synthase sulfur-carrier protein]-C-terminal-Gly-aminoethanethioate + L-cysteinyl-[cysteine desulfurase] + A + AMP + 2 H(+) [RHEA:48612]
Other members. Genes: cnxG (B9Z19DRAFT_1132590, A0A2T6ZHA9)

Pathway: molybdopterin biosynthesis (cofactor biosynthesis) in Tuber borchii.
